Trehalose biosynthesis in Massilia timonae CCUG 45783

Class: Glycan biosynthesis. Proteins placed by automatic annotation (unreviewed entries).

Member: trehalose-phosphatase (EC 3.1.3.12). Genes: HMPREF9710_00183 (K9DMN3)
  alpha,alpha-trehalose 6-phosphate + H2O = alpha,alpha-trehalose + phosphate [RHEA:23420]
